# Methane metabolism - Neisseria dumasiana
KEGG pathway ndu00680
Organism: Neisseria dumasiana (Prokaryotes > Bacteria > Betaproteobacteria > Neisseria)
Genes are placed on KEGG's reference pathway by orthology. The organism may not use every step.
Class: Metabolism > Energy metabolism

## Formaldehyde assimilation, serine pathway (module M00346, partly present)
Step 1: Glycine => L-Serine. 5,10-Methylenetetrahydrofolate + Glycine + H2O <=> Tetrahydrofolate + L-Serine (R00945, EC 2.1.2.1). Catalysed by glycine hydroxymethyltransferase: LVJ88_03765.
Step 2: L-Serine => Hydroxypyruvate. Reaction R00588. No gene is listed for this step.
Step 3: Hydroxypyruvate => D-Glycerate. D-Glycerate + NAD+ <=> Hydroxypyruvate + NADH + H+ (R01388, EC 1.1.1.29). Catalysed by glycerate dehydrogenase: LVJ88_12290.
Step 4: D-Glycerate => 2-Phospho-D-glycerate. Reaction R08572. No gene is listed for this step.
Step 5: 2-Phospho-D-glycerate <=> Phosphoenolpyruvate. 2-Phospho-D-glycerate <=> Phosphoenolpyruvate + H2O (R00658, EC 4.2.1.11). Catalysed by enolase 1/2/3: eno (LVJ88_02280).
Step 6: Phosphoenolpyruvate => Oxaloacetate. Orthophosphate + Oxaloacetate <=> H2O + Phosphoenolpyruvate + CO2 (R00345, EC 4.1.1.31). Catalysed by phosphoenolpyruvate carboxylase: ppc (LVJ88_02690).
Step 7: Oxaloacetate => (S)-Malate. (S)-Malate + NAD+ <=> Oxaloacetate + NADH + H+ (R00342, EC 1.1.1.37). Catalysed by malate dehydrogenase: LVJ88_04355.
Step 8: (S)-Malate => L-Malyl-CoA. Reaction R01256. No gene is listed for this step.
Step 9: L-Malyl-CoA => Glyoxylate. Reaction R00473. No gene is listed for this step.
Step 10: Glyoxylate => Glycine. Reaction R00588. No gene is listed for this step.

## Serine biosynthesis, glycerate-3P => serine (module M00020, partly present)
Step 1: 3-Phospho-D-glycerate => 3-Phosphonooxypyruvate. Reaction R01513. No gene is listed for this step.
Step 2: 3-Phosphonooxypyruvate => O-Phospho-L-serine. O-Phospho-L-serine + 2-Oxoglutarate <=> 3-Phosphonooxypyruvate + L-Glutamate (R04173, EC 2.6.1.52). Catalysed by phosphoserine aminotransferase: serC (LVJ88_05875).
Step 3: O-Phospho-L-serine => L-Serine. O-Phospho-L-serine + H2O <=> L-Serine + Orthophosphate (R00582, EC 3.1.3.3). Catalysed by phosphoserine phosphatase: serB (LVJ88_07840); phosphoserine / homoserine phosphotransferase: thrH (LVJ88_09210).

## Formaldehyde assimilation, xylulose monophosphate pathway (module M00344, partly present)
Step 1: Formaldehyde => Glycerone. Reaction R01440. No gene is listed for this step.
Step 2: Glycerone => Glycerone phosphate. Reaction R01011. No gene is listed for this step.
Step 3: Glycerone phosphate <=> D-Fructose 1,6-bisphosphate. D-Fructose 1,6-bisphosphate <=> Glycerone phosphate + D-Glyceraldehyde 3-phosphate (R01068, EC 4.1.2.13). Catalysed by fructose-bisphosphate aldolase, class II: fba (LVJ88_02015).
Step 4: D-Fructose 1,6-bisphosphate => D-Fructose 6-phosphate. D-Fructose 1,6-bisphosphate + H2O <=> D-Fructose 6-phosphate + Orthophosphate (R00762, EC 3.1.3.11). Catalysed by fructose-1,6-bisphosphatase I: LVJ88_04500.

## Further reactions
Acetate <=> Acetyl phosphate. ATP + Acetate <=> ADP + Acetyl phosphate (R00315, EC 2.7.2.1). Catalysed by acetate kinase: LVJ88_03505, LVJ88_04555.
Acetyl phosphate <=> Acetyl-CoA. Acetyl-CoA + Orthophosphate <=> CoA + Acetyl phosphate (R00230, EC 2.3.1.8). Catalysed by phosphate acetyltransferase: pta (LVJ88_08550).
(2R)-3-Sulfolactate => 3-Sulfopyruvate. (2R)-3-Sulfolactate + NAD+ <=> 3-Sulfopyruvate + NADH + H+ (R07136, EC 1.1.1.37). Catalysed by malate dehydrogenase: LVJ88_04355.
L-Serine => 5,10-Methylenetetrahydromethanopterin. L-Serine + 5,6,7,8-Tetrahydromethanopterin <=> 5,10-Methylenetetrahydromethanopterin + Glycine + H2O (R09099, EC 2.1.2.1). Catalysed by glycine hydroxymethyltransferase: LVJ88_03765.
2-Phospho-D-glycerate <=> 3-Phospho-D-glycerate (R01518, EC 5.4.2.11). Catalysed by 2,3-bisphosphoglycerate-dependent phosphoglycerate mutase: LVJ88_00770.
Pyruvate => Phosphoenolpyruvate. ATP + Pyruvate + H2O <=> AMP + Phosphoenolpyruvate + Orthophosphate (R00199, EC 2.7.9.2). Catalysed by pyruvate, water dikinase: ppsA (LVJ88_06315).
S-Formylglutathione => Formate. S-Formylglutathione + H2O <=> Formate + Glutathione (R00527, EC 3.1.2.12). Catalysed by S-formylglutathione hydrolase: fghA (LVJ88_12345).
